EMBL GEMs Clostridium chromiireducens DSM 23318: Transport, Outer Membrane Porin
Organism: Clostridium chromiireducens DSM 23318
68 reactions and 2 genes.
The model file names no subsystems; reactions are grouped by the subsystem or pathway that their identifiers have in BiGG, VMH, KEGG or MetaCyc, so a group may be only a fragment of its pathway.

reaction | equation | compartment | EC | gene rule | PMID
23CAMPtex: 23cAMP transport via diffusion (extracellular to periplasm) | 2',3'-Cyclic AMP [extracellular space] <=> 2',3'-Cyclic AMP [periplasm] | several | - | - | -
23CCMPtex: 23cCMP transport via diffusion (extracellular to periplasm) | 2',3'-Cyclic CMP [extracellular space] <=> 2',3'-Cyclic CMP [periplasm] | several | - | - | -
23CGMPtex: 23cGMP transport via diffusion (extracellular to periplasm) | 2',3'-Cyclic GMP [extracellular space] <=> 2',3'-Cyclic GMP [periplasm] | several | - | - | -
23CUMPtex: 23cUMP transport via diffusion (extracellular to periplasm) | 2',3'-Cyclic UMP [extracellular space] <=> 2',3'-Cyclic UMP [periplasm] | several | - | - | -
3hoxpactex: 3 hydroxyphenylacetic acid transport via diffusion extracellular to periplasm | 3 Hydroxyphenylacetic acid [extracellular space] <=> 3 Hydroxyphenylacetic acid [periplasm] | several | - | WP_079438874.1 | -
3PEPTtex: LalaDgluMdap (tripeptide) transport via diffusion (extracellular to periplasm) | L-alanine-D-glutamate-meso-2,6-diaminoheptanedioate [extracellular space] <=> L-alanine-D-glutamate-meso-2,6-diaminoheptanedioate [periplasm] | several | - | - | -
ACACtex: Acetoacetate transport via diffusion (extracellular to periplasm) | Acetoacetate [extracellular space] <=> Acetoacetate [periplasm] | several | - | - | -
ACGAtex: N-Acetyl-D-glucosamine transport via diffusion (extracellular to periplasm) | N-Acetyl-D-glucosamine [extracellular space] <=> N-Acetyl-D-glucosamine [periplasm] | several | - | - | -
ACtex: Acetate transport via diffusion (extracellular to periplasm) | Acetate [extracellular space] <=> Acetate [periplasm] | several | - | WP_079437995.1 | -
ADEtex: Adenine transport via diffusion (extracellular to periplasm) | Adenine [extracellular space] <=> Adenine [periplasm] | several | - | - | -
ANHGMtex: GlcNAc-anhMurNAc transport via diffusion (extracellular to periplasm) | N-Acetyl-D-glucosamine(anhydrous)N-Acetylmuramic acid [extracellular space] <=> N-Acetyl-D-glucosamine(anhydrous)N-Acetylmuramic acid [periplasm] | several | - | - | -
ARGtex: L-arginine transport via diffusion (extracellular to periplasm) | L-Arginine [extracellular space] <=> L-Arginine [periplasm] | several | - | - | -
ASCBtex: L-ascorbate transport via diffusion (extracellular to periplasm) | L-Ascorbate [extracellular space] <=> L-Ascorbate [periplasm] | several | - | - | -
ASO3tex: Arsenite transport via diffusion (extracellular to periplasm) | Arsenite [extracellular space] <=> Arsenite [periplasm] | several | - | - | -
BUTtex: Butyrate transport via diffusion (extracellular to periplasm) | Butyrate (n-C4:0) [extracellular space] <=> Butyrate (n-C4:0) [periplasm] | several | - | WP_079437995.1 | -
CA2tex: Calcium (Ca+2) transport via diffusion (extracellular to periplasm) | Calcium [extracellular space] <=> Calcium [periplasm] | several | 3.6.3.8 | WP_079437995.1 | -
CD2tex: Cadmium (Cd+2) transport via diffusion (extracellular to periplasm) | Cadmium [extracellular space] <=> Cadmium [periplasm] | several | - | WP_079437995.1 | -
CLtex: Chloride (Cl-1) transport via diffusion (extracellular to periplasm) | Chloride [extracellular space] <=> Chloride [periplasm] | several | - | WP_079437995.1 | -
CO2tex: CO2 transport via diffusion (extracellular to periplasm) | CO2 [extracellular space] <=> CO2 [periplasm] | several | - | WP_079437995.1 | -
COBALT2tex: Cobalt (Co+2) transport via diffusion (extracellular to periplasm) | Co2+ [extracellular space] <=> Co2+ [periplasm] | several | - | WP_079437995.1 | -
CU2tex: Copper (Cu+2) transport via diffusion (extracellular to periplasm) | Cu2+ [extracellular space] <=> Cu2+ [periplasm] | several | - | WP_079437995.1 | -
CYTDtex: Cytidine transport via diffusion (extracellular to periplasm) | Cytidine [extracellular space] <=> Cytidine [periplasm] | several | - | - | -
DALAtex: D-Alanine transport via diffusion (extracellular to periplasm) | D-Alanine [extracellular space] <=> D-Alanine [periplasm] | several | - | - | -
DAPtex: 1,5-Diaminopentane transport via diffusion (extracellular to periplasm) | 1,5-Diaminopentane [extracellular space] <=> 1,5-Diaminopentane [periplasm] | several | - | - | -
DARBtex: D-arabinose transport via diffusion (extracellular to periplasm) | D Arabinose [extracellular space] <=> D Arabinose [periplasm] | several | - | WP_079438874.1 | -
ETOHtex: Ethanol transport via diffusion (extracellular to periplasm) | Ethanol [extracellular space] <=> Ethanol [periplasm] | several | - | WP_079437995.1 | -
FE2tex: Iron (II) transport via diffusion (extracellular to periplasm) | Fe2+ [extracellular space] <=> Fe2+ [periplasm] | several | - | WP_079437995.1 | -
FE3tex: Iron (III) transport via diffusion (extracellular to periplasm) | Fe3+ [extracellular space] <=> Fe3+ [periplasm] | several | - | WP_079437995.1 | -
FORtex: Formate transport via diffusion (extracellular to periplasm) | Formate [extracellular space] <=> Formate [periplasm] | several | - | WP_079437995.1 | -
GALURtex: D-galacturonate transport via diffusion (extracellular to periplasm) | D-Galacturonate [extracellular space] <=> D-Galacturonate [periplasm] | several | - | WP_079437995.1 | -
GLCURtex: D-glucuronat transport via diffusion (extracellular to periplasm) | D-Glucuronate [extracellular space] <=> D-Glucuronate [periplasm] | several | - | WP_079437995.1 | -
GLNtex: L-glutamine transport via diffusion (extracellular to periplasm) | L-Glutamine [extracellular space] <=> L-Glutamine [periplasm] | several | - | - | -
GLYCtex: Glycerol transport via diffusion (extracellular to periplasm) | Glycerol [extracellular space] <=> Glycerol [periplasm] | several | - | WP_079437995.1 | -
GSNtex: Guanosine transport via diffusion (extracellular to periplasm) | Guanosine [extracellular space] <=> Guanosine [periplasm] | several | - | - | -
H2Otex: H2O transport via diffusion (extracellular to periplasm) | H2O [extracellular space] <=> H2O [periplasm] | several | - | WP_079437995.1 (can also be spontaneous) | -
H2tex: Hydrogen transport via diffusion (extracellular to periplasm) | H2 [extracellular space] <=> H2 [periplasm] | several | - | WP_079437995.1 | -
Htex: Proton transport via diffusion (extracellular to periplasm) | H+ [extracellular space] <=> H+ [periplasm] | several | - | WP_079437995.1 | -
HXAtex: Hexanoate transport via diffusion (extracellular to periplasm) | Hexanoate (n-C6:0) [extracellular space] <=> Hexanoate (n-C6:0) [periplasm] | several | - | - | -
HYXNtex: Hypoxanthine transport via diffusion (extracellular to periplasm) | Hypoxanthine [extracellular space] <=> Hypoxanthine [periplasm] | several | - | WP_079437995.1 | -
ILEtex: L-isoleucine transport via diffusion (extracellular to periplasm) | L-Isoleucine [extracellular space] <=> L-Isoleucine [periplasm] | several | - | WP_079437995.1 | -
Ktex: Potassium transport via diffusion (extracellular to periplasm) | Potassium [extracellular space] <=> Potassium [periplasm] | several | - | WP_079437995.1 | -
LCTStex: Lactose transport via diffusion (extracellular to periplasm) | Lactose [extracellular space] <=> Lactose [periplasm] | several | - | - | -
LEUtex: L-leucine transport via diffusion (extracellular to periplasm) | L-Leucine [extracellular space] <=> L-Leucine [periplasm] | several | - | WP_079437995.1 | -
LYStex: L-lysine transport via diffusion (extracellular to periplasm) | L-Lysine [extracellular space] <=> L-Lysine [periplasm] | several | - | WP_079437995.1 | -
MEOHtex: Methanol transport via diffusion (extracellular to periplasm) | Methanol [extracellular space] <=> Methanol [periplasm] | several | - | WP_079437995.1 | -
MG2tex: Magnesium (Mg+2) transport via diffusion (extracellular to periplasm) | Magnesium [extracellular space] <=> Magnesium [periplasm] | several | - | WP_079437995.1 | -
MNtex: Manganese (Mn+2) transport via diffusion (extracellular to periplasm) | Mn2+ [extracellular space] <=> Mn2+ [periplasm] | several | - | WP_079437995.1 | -
MOBDtex: Molybdate transport via diffusion (extracellular to periplasm) | Molybdate [extracellular space] <=> Molybdate [periplasm] | several | - | WP_079437995.1 | -
NAtex: Sodium transport via diffusion (extracellular to periplasm) | Sodium [extracellular space] <=> Sodium [periplasm] | several | - | WP_079437995.1 | -
NH4tex: Ammonia transport via diffusion (extracellular to periplasm) | Ammonium [extracellular space] <=> Ammonium [periplasm] | several | - | WP_079437995.1 (can also be spontaneous) | -
NI2tex: Nickel transport via diffusion (extracellular to periplasm) | Nickel [extracellular space] <=> Nickel [periplasm] | several | - | WP_079437995.1 | -
NO2tex: Nitrite transport via diffusion (extracellular to periplasm) | Nitrite [extracellular space] <=> Nitrite [periplasm] | several | - | WP_079437995.1 | -
NO3tex: Nitrate transport via diffusion (extracellular to periplasm) | Nitrate [extracellular space] <=> Nitrate [periplasm] | several | - | WP_079437995.1 | -
PItex: Phosphate transport via diffusion (extracellular to periplasm) | Phosphate [extracellular space] <=> Phosphate [periplasm] | several | - | WP_079437995.1 | -
PPAtex: Propionate transport via diffusion | Propionate (n-C3:0) [extracellular space] <=> Propionate (n-C3:0) [periplasm] | several | - | WP_079437995.1 | -
PTRCtex: Putrescine transport via diffusion (extracellular to periplasm) | Putrescine [extracellular space] <=> Putrescine [periplasm] | several | - | - | -
PYRtex: Pyruvate transport via diffusion (extracellular to periplasm) | Pyruvate [extracellular space] <=> Pyruvate [periplasm] | several | - | WP_079437995.1 | -
RAFFtex: Raffinose transport transport via diffusion extracellular to periplasm | Raffinose [extracellular space] <=> Raffinose [periplasm] | several | - | WP_079438874.1 | -
RIBtex: Ribose transport via diffusion (extracellular to periplasm) | D-Ribose [extracellular space] <=> D-Ribose [periplasm] | several | - | - | -
SO3tex: Sulfite transport via diffusion (extracellular to periplasm) | Sulfite [extracellular space] <=> Sulfite [periplasm] | several | - | WP_079437995.1 | -
SO4tex: Sulfate transport via diffusion (extracellular to periplasm) | Sulfate [extracellular space] <=> Sulfate [periplasm] | several | - | WP_079437995.1 | -
SUCRtex: Sucrose transport transport via diffusion (extracellular to periplasm) | Sucrose [extracellular space] <=> Sucrose [periplasm] | several | - | - | -
TAURtex: Taurine transport via diffusion (extracellular to periplasm) | Taurine [extracellular space] <=> Taurine [periplasm] | several | - | WP_079437995.1 | -
TSULtex: Thiosulfate transport via diffusion (extracellular to periplasm) | Thiosulfate [extracellular space] <=> Thiosulfate [periplasm] | several | - | WP_079437995.1 | -
URAtex: Uracil transport via diffusion (extracellular to periplasm) | Uracil [extracellular space] <=> Uracil [periplasm] | several | - | - | -
VALtex: L-valine transport via diffusion (extracellular to periplasm) | L-Valine [extracellular space] <=> L-Valine [periplasm] | several | - | WP_079437995.1 | -
XYLtex: D-xylose transport via diffusion (extracellular to periplasm) | D-Xylose [extracellular space] <=> D-Xylose [periplasm] | several | - | - | -
Zn2tex: Zinc (Zn+2) transport via diffusion (extracellular to periplasm) | Zinc [extracellular space] <=> Zinc [periplasm] | several | - | WP_079437995.1 | -

Genes: WP_079438874.1, WP_079437995.1